One subsystem of AGORA2 Propionibacterium avidum ATCC 25577, a genome-scale metabolic model of Propionibacterium avidum ATCC 25577, version 2.01: 17 reactions and 18 genes.
Reactions are grouped by the subsystem they have in other AGORA2 strains.

- S-Adenosyl-L-methionine + zymosterol <-> S-Adenosyl-L-homocysteine + Fecosterol + H+ in the cytoplasm. S-Adenosyl-L-methionine:zymosterol C-methyltransferase, encoded by HMPREF9153_RS01345 or WP_004808844.1.
- S-Adenosyl-L-methionine + Cycloartenol <-> 24-Methylenecycloartanol + S-Adenosyl-L-homocysteine + H+ in the cytoplasm. S-Adenosyl-L-methionine: Cycloartenol Methyltransferase, encoded by HMPREF9153_RS01345 or WP_004808844.1.
- Deoxylimonate + H2O <-> Deoxylimononic acid D-ring-lactone + H+ in the cytoplasm. Deoxylimonate A-ring-lactonohydrolase, encoded by WP_004809635.1 or HMPREF9153_RS11145 or HMPREF9153_RS02855 or WP_004808545.1 or WP_004809165.1.
- Caffeoyl-CoA + Pelargonidin 3,5-di-beta-D-glucoside <-> CoA + H+ + Pelargonidin 3-glucoside 5-caffeoylglucoside in the cytoplasm. hydroxycinnamoyl-CoA:anthocyanidin 3,5-diglucoside 5-O-glucoside-6-O-hydroxycinnamoyltransferase, encoded by HMPREF9153_RS07435 or HMPREF9153_RS09865.
- Caffeoyl-CoA + Delphinidin 3,5-diglucoside <-> CoA + Delphinidin 3-glucoside 5-caffoyl-glucoside + H+ in the cytoplasm. hydroxycinnamoyl-CoA:anthocyanidin 3,5-diglucoside 5-O-glucoside-6-O-hydroxycinnamoyltransferase, encoded by HMPREF9153_RS07435 or HMPREF9153_RS09865.
- 4-coumaroyl-CoA(4-) + Pelargonidin 3,5-di-beta-D-glucoside <-> Pelargonidin 3-O-beta-D-glucoside 5-O-(6-coumaroyl-beta-D-glucoside) + CoA in the cytoplasm. hydroxycinnamoyl-CoA:anthocyanidin 3,5-diglucoside 5-O-glucoside-6-O-hydroxycinnamoyltransferase, encoded by HMPREF9153_RS07435 or HMPREF9153_RS09865.
- 4-coumaroyl-CoA(4-) + Delphinidin 3,5-diglucoside <-> Delphinidin 3-O-beta-D-glucoside 5-O-(6-coumaroyl-beta-D-glucoside) + CoA in the cytoplasm. hydroxycinnamoyl-CoA:anthocyanidin 3,5-diglucoside 5-O-glucoside-6-O-hydroxycinnamoyltransferase, encoded by HMPREF9153_RS07435 or HMPREF9153_RS09865.
- Caffeoyl-CoA + Cyanin <-> Cyanidin 3-glucoside 5-caffeoylglucoside + CoA + H+ in the cytoplasm. hydroxycinnamoyl-CoA:anthocyanidin 3,5-diglucoside 5-O-glucoside-6-O-hydroxycinnamoyltransferase, encoded by HMPREF9153_RS07435 or HMPREF9153_RS09865.
- 4-coumaroyl-CoA(4-) + Cyanin <-> Cyanidin 3-O-beta-D-glucoside 5-O-(6-coumaroyl-beta-D-glucoside) + CoA in the cytoplasm. hydroxycinnamoyl-CoA:anthocyanidin 3,5-diglucoside 5-O-glucoside-6-O-hydroxycinnamoyltransferase, encoded by HMPREF9153_RS07435 or HMPREF9153_RS09865.
- 2-Hydroxydihydrodaidzein + NADP+ <-> 2-Hydroxydaidzein + H+ + NADPH in the cytoplasm. 2-hydroxy-2,3-dihydrodaidzein:NADP+ 2-oxidoreductase, encoded by WP_004810746.1.
- anthranilate + Malonyl-CoA <-> CoA + N-Malonylanthranilate in the cytoplasm. Malonyl-CoA:anthranilate N-malonyltransferase, encoded by WP_015583082.1 or HMPREF9153_RS11030.
- NAD+ + (R)-Mandelate <-> Benzoylformate + H+ + NADH in the cytoplasm. (R)-mandelate:NAD+ 2-oxidoreductase, encoded by HMPREF9153_RS06630 or WP_004810524.1.
- H2O + NAD+ + (R)-(+)-Citronellal <-> Citronellate + 2 H+ + NADH in the cytoplasm. (R)-(+)-Citronellal:NAD+ Oxidoreductase, encoded by HMPREF9153_RS06630 or WP_004810524.1.
- H2O + NAD+ + (S)-3,7-Dimethyloct-6-enal <-> Citronellate + 2 H+ + NADH in the cytoplasm. (S)-(-)-Citronellal:NAD+ Oxidoreductase, encoded by HMPREF9153_RS06630 or WP_004810524.1.
- Gibberellin 3 + UDPglucose <-> Gibberellin 2-O-beta-D-glucoside + H+ + UDP in the cytoplasm. UDPglucose:gibberellin 2-O-beta-D-glucosyltransferase, encoded by WP_004811383.1.
- Violaxanthin <-> Neoxanthin in the cytoplasm. violaxanthin-neoxanthin isomerase (epoxide-opening), encoded by HMPREF9153_RS07040 or HMPREF9153_RS06855 or WP_004810412.1.
- 9-cis-Neoxanthin <-> 9-cis-Violaxanthin in the cytoplasm. violaxanthin-neoxanthin isomerase (epoxide-opening), encoded by WP_004810412.1 or HMPREF9153_RS07040 or HMPREF9153_RS06855.

Subsystem: Flavonoid, isoflavonoid, and polyphenol metabolism